Glutathione biosynthesis in Pantoea deleyi

Class: Sulfur metabolism. Proteins placed by automatic annotation (unreviewed entries).

Sub-pathway: glutathione from L-cysteine and L-glutamate
Step 1 of 2: glutamate--cysteine ligase (EC 6.3.2.2). Genes: gshA (FJW01_16985, A0A506Q1F5)
  L-cysteine + L-glutamate + ATP = gamma-L-glutamyl-L-cysteine + ADP + phosphate + H(+) [RHEA:13285]
Step 2 of 2: glutathione synthase (EC 6.3.2.3). Genes: gshB (FJW01_17715, A0A506PY34)
  gamma-L-glutamyl-L-cysteine + glycine + ATP = glutathione + ADP + phosphate + H(+) [RHEA:13557]
